Exchange and demand reactions in Halobacillus salinus Marseille P2480
Subsystem of EMBL GEMs Halobacillus salinus Marseille P2480, a genome-scale metabolic model of Halobacillus salinus Marseille P2480. It holds 158 reactions.

Boundary reactions, extracellular space, both ways: D-Glucose; H2O; H+; 2-Phosphoglycolate; L-Leucine; L-alanine-D-glutamate-meso-2,6-diaminoheptanedioate; 4-Hydroxybenzaldehyde; L-Alanine; Chloride; 5-Methylthio-D-ribose; Dextrin; L-Arabinose; L Arabinitol; 4-Aminobutanoate; Acetoacetate; Acetaldehyde; Choline; Phosphate; Riboflavin; Adenosine; Ammonium; L-Malate; D-Alanyl-D-alanine; D-Alanine; L-Glutamine; Glycine; Cys-Gly; Maltose; Maltotriose; Starch n=1200 repeat units (300 repeat units amylose, 900 repeat units amylopectin, corresponds to potatoe starch); Amylose (n=300 repeat units, alpha-1,4-glc); N-Acetyl-D-glucosamine(anhydrous)N-Acetylmuramic acid; D Arabinose; Fe3+; L-Lysine; L-Aspartate; L-Phenylalanine; Potassium; L-Proline; Beta-Alanine; Cellobiose; Methanol; Alpha Methyl D glucoside; Beta Methylglucoside; R R 2 3 Butanediol; Butanesulfonate; Benzaldehyde; Benzoate; Calcium; 1,5-Diaminopentane; Citrate; Magnesium; Mn2+; Co2+; Zinc; Succinate; CO2; L-Carnitine; Cytosine; Cu2+; Cu+; O2; L-Glutamate; Cytidine; Deoxyadenosine; Decanoate (n-C10:0); Deoxycytidine; Dodecanoate (n-C12:0); 2-Dehydro-3-deoxy-D-gluconate; D-Lactate; Deoxyribose; D-Serine; Deoxyuridine; Hexadecanoate (n-C16:0); Hexadecenoate (n-C16:1); Octadecanoate (n-C18:0); Octadecenoate (n-C18:1); Tetradecanoate (n-C14:0); Ethanolamine; Formaldehyde; Fe2+; D-Fructose; Fumarate; D-Galactose; D-Glucosamine; Reduced glutathione; D-Gluconate; D Gluconate; D-Glucuronate; Beta-1,3/1,4-glucan (Barley, n=6, Glc beta1->3,4 Glc); Beta-1,3/1,4-glucan (Barley, n=4, Glc beta1->3,4 Glc); D-Glyceraldehyde; Glycine betaine; Glycogen (n=1500 repeat units) (glc alpha 1,4/6 glc); Glycerol; Oxidized glutathione; Hydrogen peroxide; Guanine; Hydrogen sulfide; Protoheme; L-Histidine; 4-Hydroxyphenylacetate; Hypoxanthine; Hexanoate (n-C6:0); Taurine; L-Isoleucine; Myo-Inositol; Lactose; L-Lactate; Laminaribiose; Laminarin (n=30 repeat units, beta -1,3 glc); Maltoheptaose; Two linked disacharide pentapeptide murein units (uncrosslinked, middle of chain); Two disacharide linked murein units, pentapeptide crosslinked tetrapeptide (A2pm->D-ala) (middle of chain); Two disacharide linked murein units, pentapeptide corsslinked tripeptide (A2pm->A2pm) (middle of chain); Three linked disacharide pentapeptide murein units (uncrosslinked, middle of chain); Three disacharide linked murein units (pentapeptide crosslinked tetrapeptide (A2pm->D-ala) tetrapeptide corsslinked tetrapeptide (A2pm->D-ala)) (middle of chain); Two disacharide linked murein units, tetrapeptide corsslinked tetrapeptide (A2pm->D-ala) (middle of chain); Three disacharide linked murein units (tetrapeptide crosslinked tetrapeptide (A2pm->D-ala) & tetrapeptide corsslinked tetrapeptide (A2pm->D-ala)) (middle of chain); Two linked disacharide pentapeptide and tetrapeptide murein units (uncrosslinked, middle of chain); Two linked disacharide tetrapeptide murein units (uncrosslinked, middle of chain); Two linked disacharide tetrapeptide and tripeptide murein units (uncrosslinked, middle of chain); Two linked disacharide pentapeptide and tripeptide murein units (uncrosslinked, middle of chain); L-Methionine; L Methionine S oxide; L methionine R oxide; D-Mannitol; Molybdate; Undecaprenyl-diphospho-N-acetylmuramoyl-(N-acetylglucosamine)-L-ala-D-glu-meso-2,6-diaminopimeloyl-D-ala-D-ala; Undecaprenyl diphosphate; Nitrite; Nitric oxide; Uridine; Octanoate (n-C8:0); Phthiocerol dimycocerosate A (Mtb); (R)-Pantothenate; Propionate (n-C3:0); Pullulan (n=1200 repeat units, alpha-1,4 and alph-1,6 bounds); Sulfate; L-Tryptophan; L-Tyrosine; L-Valine; Raffinose; Spermidine; Urea; D-Ribose; D-Sorbitol; Sulfur; Sucrose; Thiamin.
Boundary reactions, extracellular space, both ways: Thymidine; Thymine; Trehalose; Tetradecenoate (n-C14:1); Uracil; Xanthine.
Boundary reactions, cytosol, leaves the system: Bis-molybdopterin guanine dinucleotide; (2R,4S)-2-methyl-2,3,3,4-tetrahydroxytetrahydrofuran.